Regulon: evm.TU.supercontig_73.3 targets
Species: Carica papaya
Database: PlantRegMap
Method: promoter motif matches that lie in conserved elements or pass the FunTFBS conservation filter

Targets with a functional binding site (FunTFBS) (10):
evm.TU.supercontig_13.183, evm.TU.supercontig_1308.2, evm.TU.supercontig_14.128, evm.TU.supercontig_3.482, evm.TU.supercontig_36.47, evm.TU.supercontig_43.132, evm.TU.supercontig_45.42, evm.TU.supercontig_6.125, evm.TU.supercontig_6.309, evm.TU.supercontig_7.212

Targets with a motif in a conserved element (27):
evm.TU.supercontig_84.32, evm.TU.supercontig_188.23, evm.TU.supercontig_49.45, evm.TU.supercontig_1.307, evm.TU.supercontig_257.4, evm.TU.supercontig_23.159, evm.TU.supercontig_3.167, evm.TU.supercontig_47.78, evm.TU.supercontig_112.11, evm.TU.supercontig_53.81, evm.TU.supercontig_80.127, evm.TU.supercontig_16.63, evm.TU.supercontig_1385.1, evm.TU.supercontig_170.15, evm.TU.supercontig_65.160, evm.TU.supercontig_46.74, evm.TU.supercontig_104.19, evm.TU.supercontig_706.2, evm.TU.supercontig_62.173, evm.TU.supercontig_420.2, evm.TU.supercontig_176.25, evm.TU.supercontig_77.6, evm.TU.supercontig_9.184, evm.TU.supercontig_65.157, evm.TU.supercontig_83.23,
evm.TU.supercontig_15.42, evm.TU.supercontig_1.197
